Organism: Manihot esculenta
Source: MapMan bin assignment (MapMan store resource 540)

Genes assigned to this bin (3):
- LOC110603707 (N-acetyl-D-glucosamine kinase)
- LOC110631284 (N-acetyl-D-glucosamine kinase)
- manes.01g131900

MapMan bin: Carbohydrate metabolism > nucleotide sugar biosynthesis > UDP-N-acetylglucosamine biosynthesis > salvage biosynthesis > N-acetylglucosamine kinase
Identifier: 3.13.9.2.1
Parent bin: Carbohydrate metabolism > nucleotide sugar biosynthesis > UDP-N-acetylglucosamine biosynthesis > salvage biosynthesis
